Organism: Cucurbita maxima. Proteins placed by automatic annotation (unreviewed entries).

Member: diacylglycerol O-acyltransferase (EC 2.3.1.20); long-chain-alcohol O-fatty-acyltransferase (EC 2.3.1.75). Genes: LOC111468185 (A0A6J1HZY6), LOC111471038 (A0A6J1I646), LOC111486010 (A0A6J1JI63)
  an acyl-CoA + a 1,2-diacyl-sn-glycerol = a triacyl-sn-glycerol + CoA [RHEA:10868]
  a long chain fatty alcohol + a fatty acyl-CoA = a long-chain alcohol wax ester + CoA [RHEA:38443]
Other members. Genes: LOC111493820 (A0A6J1KJS9)

Pathway: triacylglycerol biosynthesis (glycerolipid metabolism) in Cucurbita maxima.
